Pathway: Cyanoamino acid metabolism - Methanocella arvoryzae
KEGG pathway rci00460
Organism: Methanocella arvoryzae (Prokaryotes > Archaea > Methanobacteriota > Methanocella)
The steps and any description are KEGG's general ones. This genome's genes are matched to them by orthology.
Class: Metabolism > Metabolism of other amino acids

Reactions
* Dhurrin => (S)-4-Hydroxymandelonitrile. Dhurrin + H2O <=> (S)-4-Hydroxymandelonitrile + beta-D-Glucose (R10035, EC 3.2.1.21). Catalysed by beta-glucosidase: bglX (LRC258).
* Glycine <=> L-Serine. 5,10-Methylenetetrahydrofolate + Glycine + H2O <=> Tetrahydrofolate + L-Serine (R00945, EC 2.1.2.1). Catalysed by glycine hydroxymethyltransferase: glyA (RCIX1736).
* Prunasin => Mandelonitrile. Prunasin + H2O <=> Mandelonitrile + D-Glucose (R02558, EC 3.2.1.21). Catalysed by beta-glucosidase: bglX.
* Amygdalin => Prunasin. Prunasin + D-Glucose <=> Amygdalin + H2O (R02985, EC 3.2.1.21). Catalysed by beta-glucosidase: bglX.
* Lotaustralin => (2R)-2-Hydroxy-2-methylbutanenitrile. Lotaustralin + H2O <=> (2R)-2-Hydroxy-2-methylbutanenitrile + beta-D-Glucose (R10039, EC 3.2.1.21). Catalysed by beta-glucosidase: bglX.
* Linamarin => Acetone cyanohydrin. Linamarin + H2O <=> Acetone cyanohydrin + beta-D-Glucose (R10040, EC 3.2.1.21). Catalysed by beta-glucosidase: bglX.
